A KEGG organism pathway
Organism: Pectobacterium punjabense (Prokaryotes > Bacteria > Enterobacteria > Pectobacterium)
Projected from a reference pathway through KEGG orthologs, so not all of it need apply to this organism.

Reaction sequence 1
1) D-Glyceraldehyde 3-phosphate + Pyruvate <=> 1-Deoxy-D-xylulose 5-phosphate. Pyruvate + D-Glyceraldehyde 3-phosphate <=> 1-Deoxy-D-xylulose 5-phosphate + CO2 (R05636, EC 2.2.1.7). Catalysed by 1-deoxy-D-xylulose-5-phosphate synthase: E2566_05830.
2) 1-Deoxy-D-xylulose 5-phosphate => 2-C-Methyl-D-erythritol 4-phosphate. 2-C-Methyl-D-erythritol 4-phosphate + NADP+ <=> 1-Deoxy-D-xylulose 5-phosphate + NADPH + H+ (R05688, EC 1.1.1.267). Catalysed by 1-deoxy-D-xylulose-5-phosphate reductoisomerase: ispC (E2566_05450).
3) 2-C-Methyl-D-erythritol 4-phosphate => 4-(Cytidine 5'-diphospho)-2-C-methyl-D-erythritol. 2-C-Methyl-D-erythritol 4-phosphate + CTP <=> 4-(Cytidine 5'-diphospho)-2-C-methyl-D-erythritol + Diphosphate (R05633, EC 2.7.7.60). Catalysed by 2-C-methyl-D-erythritol 4-phosphate cytidylyltransferase: ispD (E2566_16905).
4) 4-(Cytidine 5'-diphospho)-2-C-methyl-D-erythritol => 2-Phospho-4-(cytidine 5'-diphospho)-2-C-methyl-D-erythritol. 4-(Cytidine 5'-diphospho)-2-C-methyl-D-erythritol + ATP <=> 2-Phospho-4-(cytidine 5'-diphospho)-2-C-methyl-D-erythritol + ADP (R05634, EC 2.7.1.148). Catalysed by 4-diphosphocytidyl-2-C-methyl-D-erythritol kinase: ispE (E2566_11135).
5) 2-Phospho-4-(cytidine 5'-diphospho)-2-C-methyl-D-erythritol => 2-C-Methyl-D-erythritol 2,4-cyclodiphosphate. 2-Phospho-4-(cytidine 5'-diphospho)-2-C-methyl-D-erythritol <=> 2-C-Methyl-D-erythritol 2,4-cyclodiphosphate + CMP (R05637, EC 4.6.1.12). Catalysed by 2-C-methyl-D-erythritol 2,4-cyclodiphosphate synthase: ispF (E2566_16900).
6) 2-C-Methyl-D-erythritol 2,4-cyclodiphosphate => 1-Hydroxy-2-methyl-2-butenyl 4-diphosphate. 2-C-Methyl-D-erythritol 2,4-cyclodiphosphate + 2 Reduced ferredoxin <=> 1-Hydroxy-2-methyl-2-butenyl 4-diphosphate + H2O + 2 Oxidized ferredoxin (R08689, EC 1.17.7.1). Catalysed by (E)-4-hydroxy-3-methylbut-2-enyl-diphosphate synthase: ispG (E2566_15555). Alternatively: 1-Hydroxy-2-methyl-2-butenyl 4-diphosphate + H2O + Oxidized flavodoxin <=> 2-C-Methyl-D-erythritol 2,4-cyclodiphosphate + Reduced flavodoxin (R10859, EC 1.17.7.3). Catalysed by (E)-4-hydroxy-3-methylbut-2-enyl-diphosphate synthase: ispG.
7) 1-Hydroxy-2-methyl-2-butenyl 4-diphosphate => Isopentenyl diphosphate. 1-Hydroxy-2-methyl-2-butenyl 4-diphosphate + 2 Reduced ferredoxin + 2 H+ <=> Isopentenyl diphosphate + 2 Oxidized ferredoxin + H2O (R05884, EC 1.17.7.4). Catalysed by 4-hydroxy-3-methylbut-2-en-1-yl diphosphate reductase: ispH (E2566_18455).
8) Isopentenyl diphosphate <=> Dimethylallyl diphosphate (R01123, EC 5.3.3.2). Catalysed by isopentenyl-diphosphate Delta-isomerase: E2566_08550.

Reaction sequence 2 (genes listed for only part of it)
1) Dimethylallyl diphosphate + Isopentenyl diphosphate => Geranyl diphosphate. Dimethylallyl diphosphate + Isopentenyl diphosphate <=> Diphosphate + Geranyl diphosphate (R01658, EC 2.5.1.1). Catalysed by farnesyl diphosphate synthase: ispA (E2566_05835).
2) Geranyl diphosphate + Isopentenyl diphosphate => trans,trans-Farnesyl diphosphate. Geranyl diphosphate + Isopentenyl diphosphate <=> Diphosphate + trans,trans-Farnesyl diphosphate (R02003, EC 2.5.1.10). Catalysed by farnesyl diphosphate synthase: ispA.
3) trans,trans-Farnesyl diphosphate + Isopentenyl diphosphate => Geranylgeranyl diphosphate. Reaction R02061. No gene is listed for this step.

Further reactions
Acetyl-CoA <=> Acetoacetyl-CoA. 2 Acetyl-CoA <=> CoA + Acetoacetyl-CoA (R00238, EC 2.3.1.9). Catalysed by acetyl-CoA C-acetyltransferase: E2566_06460.
trans-Anhydromevalonate 5-phosphate => Isopentenyl phosphate. trans-Anhydromevalonate 5-phosphate <=> Isopentenyl phosphate + CO2 (R12895, EC 4.1.1.126). Catalysed by flavin prenyltransferase: E2566_14585.
1-Hydroxy-2-methyl-2-butenyl 4-diphosphate => Dimethylallyl diphosphate. Dimethylallyl diphosphate + 2 Oxidized ferredoxin + H2O <=> 1-Hydroxy-2-methyl-2-butenyl 4-diphosphate + 2 Reduced ferredoxin + 2 H+ (R08210, EC 1.17.7.4). Catalysed by 4-hydroxy-3-methylbut-2-en-1-yl diphosphate reductase: ispH.
trans,trans-Farnesyl diphosphate => di-trans,poly-cis-Undecaprenyl diphosphate. trans,trans-Farnesyl diphosphate + 8 Isopentenyl diphosphate <=> di-trans,poly-cis-Undecaprenyl diphosphate + 8 Diphosphate (R06447, EC 2.5.1.31). Catalysed by undecaprenyl diphosphate synthase: ispU (E2566_05455).
trans,trans-Farnesyl diphosphate => all-trans-Octaprenyl diphosphate. trans,trans-Farnesyl diphosphate + 5 Isopentenyl diphosphate <=> all-trans-Octaprenyl diphosphate + 5 Diphosphate (R09248, EC 2.5.1.90). Catalysed by octaprenyl-diphosphate synthase: ispB (E2566_03370).

This pathway is Terpenoid backbone biosynthesis - Pectobacterium punjabense.
KEGG pathway ppuj00900
Class: Metabolism > Metabolism of terpenoids and polyketides

Terpenoids, also known as isoprenoids, are a large class of natural products consisting of isoprene (C5) units. There are two biosynthetic pathways, the mevalonate pathway and the non-mevalonate pathway or the MEP/DOXP pathway, for the terpenoid building blocks: isopentenyl diphosphate (IPP) and dimethylallyl diphosphate (DMAPP). The action of prenyltransferases then generates higher-order building blocks: geranyl diphosphate (GPP), farsenyl diphosphate (FPP), and geranylgeranyl diphosphate (GGPP), which are the precursors of monoterpenoids (C10), sesquiterpenoids (C15), and diterpenoids (C20), respectively. Condensation of these building blocks gives rise to the precursors of sterols (C30) and carotenoids (C40). The MEP/DOXP pathway is absent in higher animals and fungi, but in green plants the MEP/DOXP and mevalonate pathways co-exist in separate cellular compartments. The MEP/DOXP pathway, operating in the plastids, is responsible for the formation of essential oil monoterpenes and linalyl acetate, some sesquiterpenes, diterpenes, and carotenoids and phytol. The mevalonate pathway, operating in the cytosol, gives rise to triterpenes, sterols, and most sesquiterpenes.

Modules complete in this genome
C10-C20 isoprenoid biosynthesis, bacteria (M00364)
C5 isoprenoid biosynthesis, non-mevalonate pathway (M00096)
